Riboflavin metabolism in unclassified Bacteroides (metagenomic species pangenome msp_0355)
Subsystem of Gut microbiome atlas model msp_0355, a genome-scale metabolic model of unclassified Bacteroides (metagenomic species pangenome msp_0355). It holds 11 reactions.
The model file names no subsystems; reactions are grouped by the subsystem or pathway that their identifiers have in BiGG, VMH, KEGG or MetaCyc, so a group may be only a fragment of its pathway.

1. GTP 7,8-8,9-dihydrolase (pyrophosphate-forming) (rxn00300), EC 3.5.4.25
   3 H2O + GTP → PPi + Formate + H+ + 2,5-Diamino-6-(5'-phosphoribosylamino)-4-pyrimidineone  (cytosol)

2. 2,5-Diamino-6-hydroxy-4-(5-phosphoribosylamino)-pyrimidine (rxn02475), EC 3.5.4.26
   H2O + H+ + 2,5-Diamino-6-(5'-phosphoribosylamino)-4-pyrimidineone → NH3 + 5-Amino-6--5-phosphoribosylaminouracil  (cytosol)

3. 5-amino-6-(5-phosphoribitylamino)uracil:NADP+ 1'-oxidoreductase (rxn02474), EC 1.1.1.193
   NADPH + H+ + 5-Amino-6--5-phosphoribosylaminouracil → NADP + 5-Amino-6--5-phosphoribitylaminouracil  (cytosol)

4. pyrimidine phosphatase (rxn05039), EC 3.1.3.-
   H2O + 5-Amino-6--5-phosphoribitylaminouracil → Phosphate + H+ + 4--1-D-Ribitylamino-5-aminouracil  (cytosol)

5. 6,7-Dimethyl-8-(1-D-ribityl)lumazine:6,7-dimethyl-8-(1-D-ribityl) (rxn03080), EC 2.5.1.9
   4--1-D-Ribitylamino-5-aminouracil + 3-4-dihydroxy-2-butanone4-phosphate ⇌ 2 H2O + Phosphate + H+ + 6-7-Dimethyl-8--1-D-ribityllumazine  (cytosol)

6. 6,7-Dimethyl-8-(1-D-ribityl)lumazine:6,7-dimethyl-8-(1-D-ribityl) (rxn00048), EC 2.5.1.9
   2 6-7-Dimethyl-8--1-D-ribityllumazine → Riboflavin + 4--1-D-Ribitylamino-5-aminouracil  (cytosol)

7. ATP:riboflavin 5'-phosphotransferase (rxn00392), EC 2.7.1.26
   ATP + Riboflavin → ADP + FMN  (cytosol)

8. FAD nucleotidohydrolase (rxn00121), EC 3.6.1.9, 3.6.1.18
   AMP + FMN → H2O + FAD  (cytosol)

9. ATP:FMN adenylyltransferase (rxn00122), EC 2.7.7.2
   ATP + FMN → PPi + FAD  (cytosol)

10. Riboflavin-5-phosphate phosphohydrolase (acid optimum) (rxn00391), EC 3.1.3.2
   H2O + FMN → Phosphate + H+ + Riboflavin  (cytosol)

11. 3,4-Dihydroxy-2-butanone 4-phosphate synthase (rxn05040), EC 4.1.99.12
   D-Ribulose5-phosphate → Formate + H+ + 3-4-dihydroxy-2-butanone4-phosphate  (cytosol)